One subsystem of AGORA2 Raoultella planticola ATCC 33531, a genome-scale metabolic model of Raoultella planticola ATCC 33531, version 2.01: 4 reactions and 4 genes.

reaction | equation | compartment | EC | gene rule | PMID
Adenine Phosphoribosyltransferase | Adenine + 5-Phospho-alpha-D-ribose 1-diphosphate → AMP + Diphosphate | cytosol | 2.4.2.7, 2.4.2.8 | g.242501.CDS.5066 | -
Guanine Phosphoribosyltransferase | Guanine + 5-Phospho-alpha-D-ribose 1-diphosphate → GMP + Diphosphate | cytosol | 2.4.2.22, 2.4.2.7, 2.4.2.8 | g.242501.CDS.730 or g.242501.CDS.5116 | -
Hypoxanthine Phosphoribosyltransferase (Hypoxanthine) | Hypoxanthine + 5-Phospho-alpha-D-ribose 1-diphosphate → IMP + Diphosphate | cytosol | 2.4.2.8 | g.242501.CDS.730 | -
uracil phosphoribosyltransferase | 5-Phospho-alpha-D-ribose 1-diphosphate + uracil → Diphosphate + UMP | cytosol | 2.4.2.9 | unknown gene and g.242501.CDS.2328 | -

Genes: g.242501.CDS.5066, g.242501.CDS.730, g.242501.CDS.5116, g.242501.CDS.2328

Subsystem: Nucleotide salvage pathway